L-asparagine biosynthesis in Criibacterium bergeronii

Class: Amino-acid biosynthesis. Proteins placed by automatic annotation (unreviewed entries).

Sub-pathway: L-asparagine from L-aspartate (ammonia route)
Step 1 of 1: aspartate--ammonia ligase (EC 6.3.1.1). Genes: asnA (BBG48_008245, A0A371IK05)
  L-aspartate + NH4(+) + ATP = L-asparagine + AMP + diphosphate + H(+) [RHEA:11372]
